# Cellular respiration > oxidative phosphorylation > cytochrome c > CCM cytochrome c maturation system (system I)

Organism: Daucus carota
Source: MapMan bin assignment (PLAZA 5.0)

Cellular respiration > oxidative phosphorylation > cytochrome c > CCM cytochrome c maturation system (system I) > CcmABC complex (3):
DCAR_014818 DCAR_032445 DCAR_032453

Cellular respiration > oxidative phosphorylation > cytochrome c > CCM cytochrome c maturation system (system I) > heme chaperone (CcmE) (1):
- DCAR_014742

Cellular respiration > oxidative phosphorylation > cytochrome c > CCM cytochrome c maturation system (system I) > apocytochrome-heme assembly complex (7):
DCAR_004797 DCAR_016208 DCAR_023065 DCAR_031805 DCAR_032038 DCAR_032429 DCAR_032431

Identifier: 2.4.4.2
Parent bin: Cellular respiration > oxidative phosphorylation > cytochrome c
Child terms with annotated genes: Cellular respiration > oxidative phosphorylation > cytochrome c > CCM cytochrome c maturation system (system I) > CcmABC complex (3); Cellular respiration > oxidative phosphorylation > cytochrome c > CCM cytochrome c maturation system (system I) > heme chaperone (CcmE) (1); Cellular respiration > oxidative phosphorylation > cytochrome c > CCM cytochrome c maturation system (system I) > apocytochrome-heme assembly complex (7)
